Pantothenate and CoA biosynthesis - Bacteroides hominis Tbg-22
KEGG pathway bhom00770
Organism: Bacteroides hominis Tbg-22
Projected from a reference pathway through KEGG orthologs, so not all of it need apply to this organism.
Only part of this genome's gene assignments is listed here.
Class: Metabolism > Metabolism of cofactors and vitamins

Reactions:
* Pantetheine 4'-phosphate <=> Dephospho-CoA. ATP + Pantetheine 4'-phosphate <=> Diphosphate + Dephospho-CoA (R03035, EC 2.7.7.3). Catalysed by pantetheine-phosphate adenylyltransferase: coaD (OXB14_003210).
* L-Aspartate => beta-Alanine. L-Aspartate <=> beta-Alanine + CO2 (R00489, EC 4.1.1.11). Catalysed by aspartate 1-decarboxylase: panD (OXB14_007945).
* (R)-Pantoate + beta-Alanine => Pantothenate. ATP + (R)-Pantoate + beta-Alanine <=> AMP + Diphosphate + Pantothenate (R02473, EC 6.3.2.1). Catalysed by pantoate--beta-alanine ligase: panC (OXB14_007940).
* Pyruvate => (S)-2-Acetolactate. (S)-2-Acetolactate + CO2 <=> 2 Pyruvate (R00226, EC 2.2.1.6). Catalysed by acetolactate synthase I/III small subunit: ilvN (OXB14_020275).
